Organism: Limosilactobacillus panis DSM 6035. Proteins placed by automatic annotation (unreviewed entries).

Sub-pathway: GMP from guanine
Step 1 of 1: hypoxanthine phosphoribosyltransferase (EC 2.4.2.8). Genes: FD32_GL000421 (A0A0R1XDC3), FD32_GL001775 (A0A0R1XF40)
  GMP + diphosphate = guanine + 5-phospho-alpha-D-ribose 1-diphosphate [RHEA:25424]
  IMP + diphosphate = hypoxanthine + 5-phospho-alpha-D-ribose 1-diphosphate [RHEA:17973]

Pathway: GMP biosynthesis via salvage pathway (purine metabolism) in Limosilactobacillus panis DSM 6035.
